D-ribose degradation in Brevibacillus borstelensis AK1

Class: Carbohydrate metabolism. Proteins placed by automatic annotation (unreviewed entries).

Sub-pathway: D-ribose 5-phosphate from beta-D-ribopyranose
Step 2 of 2: ribokinase (EC 2.7.1.15). Genes: rbsK (I532_13928, M8D6R8), rbsK (I532_13918, M8DEV1), rbsK (I532_03370, M8DME2)
  D-ribose + ATP = D-ribose 5-phosphate + ADP + H(+) [RHEA:13697]
